Organism: Musa acuminata
Source: MapMan bin assignment (PLAZA 5.0)

Genes assigned to this bin (1):
- Ma09_g24840

MapMan bin: Carbohydrate metabolism > sorbitol metabolism > aldose 6-phosphate reductase
Identifier: 3.5.1
Parent bin: Carbohydrate metabolism > sorbitol metabolism
